Polypeptide chain elongation in Ochrobactrum soli

Class: Protein biosynthesis. Proteins placed by automatic annotation (unreviewed entries).

Other members. Genes: efp (HKX02_18220, A0A2P9HQE7)
